A KEGG organism pathway
Organism: Verticillium dahliae (Eukaryotes > Fungi > Ascomycetes > Sordariomycetes)
Derived from the reference map by orthology, which does not show that the pathway is active here.

## Reactions
  Succinate + Quinone => Fumarate + Hydroquinone. Quinone + Succinate <=> Hydroquinone + Fumarate (R02164, EC 1.3.5.1). Catalysed by succinate dehydrogenase (ubiquinone) flavoprotein subunit: VDAG_04207; succinate dehydrogenase (ubiquinone) iron-sulfur subunit: VDAG_04438; succinate dehydrogenase (ubiquinone) cytochrome b560 subunit: VDAG_09314; succinate dehydrogenase (ubiquinone) membrane anchor subunit: VDAG_00917.
  Ubiquinone + NADH + H+ => Ubiquinol + NAD+. Ubiquinone + NADH + H+ + 4 H+ <=> Ubiquinol + NAD+ + 4 H+ (R11945, EC 7.1.1.2). Catalysed by NADH dehydrogenase (ubiquinone) Fe-S protein 1: VDAG_08889; NADH dehydrogenase (ubiquinone) Fe-S protein 2: VDAG_04247; NADH dehydrogenase (ubiquinone) Fe-S protein 3: VDAG_05475; NADH dehydrogenase (ubiquinone) Fe-S protein 7: VDAG_00072; NADH dehydrogenase (ubiquinone) Fe-S protein 8: VDAG_09558; NADH dehydrogenase (ubiquinone) flavoprotein 1: VDAG_05451; NADH dehydrogenase (ubiquinone) flavoprotein 2: VDAG_08648.
  Ubiquinone + Succinate <=> Ubiquinol + Fumarate (R13223, EC 1.3.5.1). Catalysed by succinate dehydrogenase (ubiquinone) flavoprotein subunit: VDAG_04207; succinate dehydrogenase (ubiquinone) iron-sulfur subunit: VDAG_04438.

## Other genes on the map
  VDAG_10151: NADH-ubiquinone oxidoreductase 21 kDa subunit [K03937]
  VDAG_04595: NADH:ubiquinone oxidoreductase 11.5kD subunit [K03938]
  VDAG_05764: lactobacillus shifted protein [K03939]
  VDAG_02511: NADH-ubiquinone oxidoreductase 10.5 kDa subunit [K03946]
  VDAG_09026: NADH-ubiquinone oxidoreductase 29.9 kDa subunit [K03949]
  VDAG_05946: NADH-ubiquinone oxidoreductase 14.8 kDa subunit [K03950]
  VDAG_02730: NADH-ubiquinone oxidoreductase 20.8 kDa subunit [K03952]
  VDAG_02328: NADH-ubiquinone oxidoreductase 40 kDa subunit [K03953]
  VDAG_09557: acyl carrier protein [K03955]
  VDAG_09543: NADH:ubiquinone oxidoreductase 14kD subunit [K11353]
  VDAG_06392: hypothetical protein [K03959]
  VDAG_02615: NADH-ubiquinone oxidoreductase B18 subunit family protein [K03963]
  VDAG_02941: NADH:ubiquinone oxidoreductase 20.1kD subunit [K03964]
  VDAG_09413: LYR family protein [K03965]
  VDAG_09687: external NADH-ubiquinone oxidoreductase [K03885; EC 1.6.5.9]
  VDAG_10154: external NADH-ubiquinone oxidoreductase [K03885; EC 1.6.5.9]
  VDAG_00788: cytochrome b-c1 complex subunit Rieske [K00411; EC 7.1.1.8]
  VDAG_04451: cytochrome c1 [K00413]
  VDAG_04054: cytochrome b-c1 complex subunit 2 [K00415]
  VDAG_01548: ubiquinol-cytochrome c reductase complex subunit [K00416]
  VDAG_00226: cytochrome b-c1 complex subunit 7 [K00417]
  VDAG_00217: cytochrome b-c1 complex subunit 8 [K00418]
  VDAG_06746: protoheme IX farnesyltransferase [K02257; EC 2.5.1.141]
  VDAG_10014: cytochrome c oxidase polypeptide V [K02263]
  VDAG_01394: cytochrome c oxidase polypeptide VI [K02264]
  VDAG_09667: cytochrome c oxidase polypeptide IV [K02265]
  VDAG_02446: cytochrome c oxidase polypeptide VIa [K02266]
  VDAG_08926: cytochrome c oxidase polypeptide VIb [K02267]
  VDAG_06696: hypothetical protein [K02269]
  VDAG_07753: hypothetical protein [K02272]
  VDAG_01977: cytochrome c oxidase assembly protein COX11 [K02258]
  VDAG_01538: cytochrome c oxidase assembly protein COX15 [K02259; EC 1.17.99.9]
  VDAG_04520: COX17 protein [K02260]
  VDAG_00910: cytochrome c [K08738]
  VDAG_10347: ATP synthase subunit alpha [K02132]
  VDAG_10013: ATP synthase subunit beta [K02133; EC 7.1.2.2]
  VDAG_04478: ATP synthase gamma chain [K02136]
  VDAG_03562: ATP synthase delta chain [K02134]
  VDAG_06797: ATP synthase subunit 5 [K02137]
  VDAG_04250: ATP synthase subunit 4 [K02127]
  VDAG_00847: ATP synthase protein [K02128]
  VDAG_02505: ATP synthase subunit
  VDAG_03231: hypothetical protein [K01549]
  VDAG_10150: mitochondrial F1F0 ATP synthase subunit F Atp17 [K02139]
  VDAG_06078: ATP synthase subunit g [K02140]
  VDAG_04428: ATP synthase H chain [K02141]
  VDAG_09896: hypothetical protein [K02143]
  VDAG_01356: vacuolar ATP synthase catalytic subunit
  VDAG_01988: vacuolar ATP synthase subunit
  VDAG_02996: vacuolar ATP synthase subunit

The pathway described above: Oxidative phosphorylation - Verticillium dahliae
KEGG pathway vda00190
Class: Metabolism > Energy metabolism

## Modules complete in this genome
  NADH dehydrogenase (ubiquinone) Fe-S protein/flavoprotein complex, mitochondria (M00143)
  Succinate dehydrogenase (ubiquinone) (M00148)
